AGORA2 Clostridium lavalense NLAE zl G277: Arginine and proline metabolism
Organism: Clostridium lavalense NLAE zl G277
14 reactions and 32 genes.

1. 5-deoxyadenosine nuclosidase (5DOAN)
   5-Deoxyadenosine + H2O -> 5-deoxyribose + Adenine  (cytosol)

2. acetylornithine transaminase (ACOTA), EC 2.6.1.11
   N(2)-acetyl-L-ornithine + 2-Oxoglutarate <-> 2-acetamido-5-oxopentanoate + L-glutamate  (cytosol)
   Genes: BMY83_RS17480

3. glutamate 5-kinase (GLU5K), EC 2.7.2.11
   ATP + L-glutamate -> ADP + L-Glutamate 5-phosphate  (cytosol)
   Genes: BMY83_RS03120

4. Glutamate-5-semialdehyde dehydrogenase, reversible (G5SDr), EC 1.2.1.41
   L-Glutamate 5-phosphate + H+ + NADPH <-> L-Glutamate 5-semialdehyde + NADP+ + phosphate  (cytosol)
   Genes: BMY83_RS03105

5. ornithine transacetylase (ORNTAC), EC 2.3.1.35
   N(2)-acetyl-L-ornithine + L-glutamate <-> N-acetyl-L-glutamate(2-) + Ornithine  (cytosol)
   Genes: BMY83_RS17490

6. acetylglutamate kinase (ACGK), EC 2.7.2.8
   N-acetyl-L-glutamate(2-) + ATP -> N-acetyl-L-gamma-glutamyl phosphate(3-) + ADP  (cytosol)
   Genes: BMY83_RS17485

7. Arginine deiminase (ARGDA), EC 3.5.3.6
   L-arginine + H2O -> L-citrulline + Ammonium  (cytosol)
   Genes: BMY83_RS27930

8. arginine decarboxylase (ARGDC), EC 4.1.1.19
   L-arginine + H+ -> agmatinium(2+) + CO2  (cytosol)
   Genes: BMY83_RS10345

9. Carbamate kinase (CBMKr), EC 2.7.2.2
   ATP + CO2 + Ammonium <-> ADP + Carbamoyl phosphate + 2 H+  (cytosol)
   Genes: BMY83_RS07630 or BMY83_RS26685 or BMY83_RS11320 or BMY83_RS23770

10. L-Erythro-4-Hydroxyglutamate:2-Oxoglutarate Aminotransferase (EHGLAT), EC 2.6.1.1
   2-Oxoglutarate + erythro-4-hydroxy-L-glutamate(1-) -> 4-hydroxy-2-oxoglutarate(2-) + L-glutamate  (cytosol)
   Genes: BMY83_RS10075 or BMY83_RS15245 or BMY83_RS10510 or BMY83_RS23710 or BMY83_RS09465 or BMY83_RS09455 or BMY83_RS04940 or BMY83_RS05060 or BMY83_RS17130 or BMY83_RS09500 or BMY83_RS19210 or BMY83_RS10635

11. 2-dehydro-3-deoxy-phosphogluconate aldolase (DDPGA), EC 4.1.2.14
   4-hydroxy-2-oxoglutarate(2-) <-> glyoxylate + Pyruvate  (cytosol)
   Genes: (BMY83_RS21665 or BMY83_RS14005 or BMY83_RS18690 or BMY83_RS00150 or BMY83_RS02425 or BMY83_RS12565) and (BMY83_RS21665 or BMY83_RS14005 or BMY83_RS18690 or BMY83_RS00150 or BMY83_RS02425 or BMY83_RS12565)

12. methylthioadenosine nucleosidase (MTAN), EC 3.2.2.16
   5-Methylthioadenosine + H2O -> 5-Methylthio-D-ribose + Adenine  (cytosol)
   Genes: (BMY83_RS02155 or BMY83_RS21900) and (BMY83_RS02155 or BMY83_RS21900)

13. L-ProlineNADP+ 5-oxidoreductase (P5CRyr), EC 1.5.1.2
   NADP+ + L-proline <-> 1-Pyrroline-5-carboxylate + 2 H+ + NADPH  (cytosol)
   Genes: BMY83_RS27665

14. L-ProlineNAD+ 5-Oxidoreductase (PRO1x), EC 1.5.1.2, 1.5.99.8
   NAD+ + L-proline -> 1-Pyrroline-5-carboxylate + 2 H+ + NADH  (cytosol)
   Genes: BMY83_RS27665

Genes: BMY83_RS17485, BMY83_RS17480, BMY83_RS27930, BMY83_RS10345, BMY83_RS07630, BMY83_RS26685, BMY83_RS11320, BMY83_RS23770, BMY83_RS21665, BMY83_RS14005, BMY83_RS18690, BMY83_RS00150, BMY83_RS02425, BMY83_RS12565, BMY83_RS10075, BMY83_RS15245, BMY83_RS10510, BMY83_RS23710, BMY83_RS09465, BMY83_RS09455, BMY83_RS04940, BMY83_RS05060, BMY83_RS17130, BMY83_RS09500, BMY83_RS19210, BMY83_RS10635, BMY83_RS03105, BMY83_RS03120, BMY83_RS02155, BMY83_RS21900, BMY83_RS17490, BMY83_RS27665